Vesicle trafficking > post-Golgi trafficking > vesicle tethering > Golgin-mediated tethering > golgin (GC1)
Zoysia japonica ssp. nagirizaki, MapMan bin assignment (PLAZA 5.0)

Identifier: 22.3.4.10.3
Parent bin: Vesicle trafficking > post-Golgi trafficking > vesicle tethering > Golgin-mediated tethering

Genes assigned to this bin (1):
- Zjn_sc00029.1.g05570.1.sm.mkhc
